# tacr1
Organism: Xenopus tropicalis

Ligands in cell-cell communication lists:
prx: listed by ConnectomeDB2025; inferred from the human pair; PMID 11786503
tac1: listed by ConnectomeDB2025; inferred from the human pair; PMID 12548712, 1311270, 8702757, 8985159, 10189055, 11137709, 12954451, 7961636
tac3: listed by ConnectomeDB2025; inferred from the human pair; PMID 12727971, 7961636